Organism: Desulforamulus hydrothermalis Lam5 = DSM 18033. Proteins placed by automatic annotation (unreviewed entries).

Sub-pathway: phosphatidylglycerol from CDP-diacylglycerol
Step 1 of 2: CDP-diacylglycerol--glycerol-3-phosphate 1-phosphatidyltransferase (EC 2.7.8.5). Genes: pgsA (DESHY_80060, K8ECJ2)
  a CDP-1,2-diacyl-sn-glycerol + sn-glycerol 3-phosphate = a 1,2-diacyl-sn-glycero-3-phospho-(1'-sn-glycero-3'-phosphate) + CMP + H(+) [RHEA:12593]

Pathway: phosphatidylglycerol biosynthesis (phospholipid metabolism) in Desulforamulus hydrothermalis Lam5 = DSM 18033.
